AGORA2 Peptoniphilus senegalensis JC140: Vitamin B6 metabolism
Organism: Peptoniphilus senegalensis JC140
6 reactions and 3 genes.
Reactions are grouped by the subsystem they have in other AGORA2 strains.

- H2O + O-Phospho-4-hydroxy-L-threonine -> 4-Hydroxy-L-threonine + phosphate in the cytoplasm. 4-Hydroxy-L-threonine synthase (EC 4.2.3.1), encoded by PTSHG_RS05165.
- D-Erythrose 4-phosphate + H2O + NAD+ <-> 4-Phospho-D-erythronate + 2 H+ + NADH in the cytoplasm. Erythrose 4-phosphate dehydrogenase (EC 1.2.1.72), encoded by PTSHG_RS06315.
- O2 + Pyridoxine 5-phosphate -> Hydrogen peroxide + Pyridoxal 5-phosphate in the cytoplasm. Pyridoxine 5-Phosphate Oxidase (EC 1.4.3.5), encoded by PTSHG_RS08270.
- NAD+ + Pyridoxine 5-phosphate -> H+ + NADH + Pyridoxal 5-phosphate in the cytoplasm. pyridoxine 5-phosphate oxidase (anaerboic (EC 1.4.3.5), no gene assigned.
- Glyceraldehyde 3-phosphate + L-glutamine + D-ribulose 5-phosphate(2-) -> L-glutamate + 3 H2O + H+ + phosphate + Pyridoxal 5-phosphate in the cytoplasm. Pyridoxine biosynthesis glutamine amidotransferase (EC 2.4.2.-), no gene assigned.
- H2O + O2 + Pyridoxamine 5-phosphate -> Hydrogen peroxide + Ammonium + Pyridoxal 5-phosphate in the cytoplasm. Pyridoxamine 5-Phosphate Oxidase (EC 1.4.3.5), encoded by PTSHG_RS08270.